Organism: Nitratireductor arenosus. Proteins placed by automatic annotation (unreviewed entries).

Sub-pathway: L-threonine from L-aspartate
Step 1 of 5: aspartate kinase (EC 2.7.2.4). Genes: GN330_02280 (A0A844Q7L2)
  L-aspartate + ATP = 4-phospho-L-aspartate + ADP [RHEA:23776]
Step 2 of 5: aspartate-semialdehyde dehydrogenase (EC 1.2.1.11). Genes: asd (GN330_05015, A0A844QFP9)
  L-aspartate 4-semialdehyde + phosphate + NADP(+) = 4-phospho-L-aspartate + NADPH + H(+) [RHEA:24284]
Step 4 of 5: homoserine kinase (EC 2.7.1.39). Genes: thrB (GN330_16270, A0A844QLB2)
  L-homoserine + ATP = O-phospho-L-homoserine + ADP + H(+) [RHEA:13985]
Step 5 of 5: threonine synthase (EC 4.2.3.1). Genes: GN330_16310 (A0A844QLQ0)
  O-phospho-L-homoserine + H2O = L-threonine + phosphate [RHEA:10840]

Not placed at a step:
Other members. Genes: GN330_10110 (A0A844QEX4)

Pathway: L-threonine biosynthesis (amino-acid biosynthesis) in Nitratireductor arenosus.
